EMBL GEMs Sphingomonas wittichii RW1: Oxidative Phosphorylation
Organism: Sphingomonas wittichii RW1
21 reactions and 28 genes.
The model file names no subsystems; reactions are grouped by the subsystem or pathway that their identifiers have in BiGG, VMH, KEGG or MetaCyc, so a group may be only a fragment of its pathway.

- 2 H+ [cytosol] + 0.5 O2 [cytosol] + Ubiquinol-8 [cytosol] -> H2O [cytosol] + Ubiquinone-8 [cytosol] + 2 H+ [extracellular space]. Cytochrome oxidase bd (ubiquinol-8: 2 protons), encoded by WP_012049919.1 and WP_012049920.1.
- 2 H+ [cytosol] + 0.5 O2 [cytosol] + Ubiquinol-8 [cytosol] -> H2O [cytosol] + Ubiquinone-8 [cytosol] + 2 H+ [periplasm]. Cytochrome oxidase bd (ubiquinol-8: 2 protons) (periplasm), encoded by (WP_011951264.1 and WP_011951265.1) or (WP_012049919.1 and WP_012049920.1).
- Glycerol 3-phosphate + Ubiquinone-8 -> Dihydroxyacetone phosphate + Ubiquinol-8 in the cytosol. Glycerol-3-phosphate dehydrogenase (ubiquinone-8), encoded by WP_012050399.1.
- Ubiquinone-8 [cytosol] + D-Glucose [extracellular space] + H2O [extracellular space] -> Ubiquinol-8 [cytosol] + D-Gluconate [extracellular space] + H+ [extracellular space]. Glucose dehydrogenase (ubiquinone-8 as acceptor), encoded by WP_011952861.1.
- Ubiquinone-8 [cytosol] + D-Glucose [periplasm] + H2O [periplasm] -> Ubiquinol-8 [cytosol] + D-Gluconate [periplasm] + H+ [periplasm]. Glucose dehydrogenase (ubiquinone-8 as acceptor) (periplasm), encoded by WP_011952799.1 or WP_011952861.1 or WP_012048608.1 or WP_012050571.1.
- L-Lactate + Ubiquinone-8 -> Pyruvate + Ubiquinol-8 in the cytosol. L-Lactate dehydrogenase (ubiquinone) (EC 1.1.2.3), encoded by WP_012050408.1 or WP_012050812.1.
- H+ + Nicotinamide adenine dinucleotide - reduced + Ubiquinone-8 -> Nicotinamide adenine dinucleotide + Ubiquinol-8 in the cytosol. NADH dehydrogenase (ubiquinone-8 ), encoded by WP_012049161.1 or WP_012049198.1.
- 2-Demethylmenaquinone 8 + H+ + Nicotinamide adenine dinucleotide - reduced -> 2-Demethylmenaquinol 8 + Nicotinamide adenine dinucleotide in the cytosol. NADH dehydrogenase (demethylmenaquinone-8 & 0 protons), encoded by WP_012049161.1.
- H+ + Nicotinamide adenine dinucleotide phosphate - reduced + Ubiquinone-8 -> Nicotinamide adenine dinucleotide phosphate + Ubiquinol-8 in the cytosol. NADPH Quinone Reductase (Ubiquinone-8), encoded by WP_012049044.1.
- Nicotinamide adenine dinucleotide + Nicotinamide adenine dinucleotide phosphate - reduced -> Nicotinamide adenine dinucleotide - reduced + Nicotinamide adenine dinucleotide phosphate in the cytosol. NAD transhydrogenase (EC 1.6.1.3), encoded by WP_011952025.1 and WP_011952027.1.
- 5 H+ + 3 Nicotinamide adenine dinucleotide - reduced + Nitrite -> 2 H2O + 3 Nicotinamide adenine dinucleotide + Ammonium in the cytosol. Nitrite Reductase (NADH) (EC 1.7.1.4), encoded by WP_011952548.1 and WP_011952549.1.
- H+ + Nicotinamide adenine dinucleotide phosphate - reduced + Ubiquinone -> Nicotinamide adenine dinucleotide phosphate + Ubiquinol in the cytosol. QRr, encoded by WP_011950980.1.
- Nicotinamide adenine dinucleotide - reduced [cytosol] + Nicotinamide adenine dinucleotide phosphate [cytosol] + 2 H+ [extracellular space] -> 2 H+ [cytosol] + Nicotinamide adenine dinucleotide [cytosol] + Nicotinamide adenine dinucleotide phosphate - reduced [cytosol]. NAD(P) transhydrogenase (EC 1.6.1.1), encoded by WP_011952025.1 and WP_011952027.1.
- Nicotinamide adenine dinucleotide - reduced [cytosol] + Nicotinamide adenine dinucleotide phosphate [cytosol] + 2 H+ [periplasm] -> 2 H+ [cytosol] + Nicotinamide adenine dinucleotide [cytosol] + Nicotinamide adenine dinucleotide phosphate - reduced [cytosol]. NAD(P) transhydrogenase (periplasm) (EC 1.6.1.1), encoded by WP_011952025.1 and WP_011952027.1.
- H+ + Nicotinamide adenine dinucleotide phosphate - reduced + Oxidized thioredoxin -> Nicotinamide adenine dinucleotide phosphate + Reduced thioredoxin in the cytosol. Thioredoxin reductase (NADPH) (EC 1.8.1.9), encoded by WP_011952849.1 or WP_012049926.1 or WP_012050210.1 or (WP_012048890.1 and WP_012050210.1) or (WP_012049926.1 and WP_012050210.1).
- 2 H+ [cytosol] + 2 Ferricytochrome c [cytosol] + Ubiquinol [cytosol] -> 2 H+ [extracellular space] + 2 Ferrocytochrome c C42H53FeN8O6S2 [cytosol] + Ubiquinone [cytosol]. CYO1a, no gene assigned.
- 0.5 O2 + 2 Ferrocytochrome c C42H53FeN8O6S2 -> H2O + 2 Ferricytochrome c in the cytosol. CYO1b, encoded by WP_012050059.1 and WP_012050060.1 and WP_012050063.1 and WP_012050064.1.
- 2 H+ [cytosol] + Menaquinol 8 [cytosol] + 0.5 O2 [cytosol] -> H2O [cytosol] + Menaquinone 8 [cytosol] + 2 H+ [periplasm]. Cytochrome oxidase bd (menaquinol-8: 2 protons) (periplasm), encoded by WP_012049919.1 and WP_012049920.1.
- L-Lactate + Menaquinone 8 -> Menaquinol 8 + Pyruvate in the cytosol. L-Lactate dehydrogenase (menaquinone) (EC 1.1.2.3), encoded by WP_012050408.1 or WP_012050812.1.
- H+ + Menaquinone 8 + Nicotinamide adenine dinucleotide - reduced -> Menaquinol 8 + Nicotinamide adenine dinucleotide in the cytosol. NADH dehydrogenase (menaquinone-8 & 0 protons), encoded by WP_012049013.1 or WP_012049161.1.
- H+ + Menaquinone 8 + Nicotinamide adenine dinucleotide phosphate - reduced -> Menaquinol 8 + Nicotinamide adenine dinucleotide phosphate in the cytosol. NADPH Quinone Reductase (Menaquinone-8), encoded by WP_012049013.1.

Genes: WP_012050059.1, WP_012050060.1, WP_012050063.1, WP_012050064.1, WP_012049919.1, WP_012049920.1, WP_011951264.1, WP_011951265.1, WP_012050399.1, WP_011952861.1, WP_011952799.1, WP_012048608.1, WP_012050571.1, WP_012050408.1, WP_012050812.1, WP_012049013.1, WP_012049161.1, WP_012049198.1, WP_012049044.1, WP_011952025.1, WP_011952027.1, WP_011952548.1, WP_011952549.1, WP_011950980.1, WP_011952849.1, WP_012049926.1, WP_012050210.1, WP_012048890.1